A KEGG organism pathway
Organism: Achromobacter sp. B7 (Prokaryotes > Bacteria > Betaproteobacteria > Achromobacter)
The steps and any description are KEGG's general ones. This genome's genes are matched to them by orthology.

## Reaction sequence 1
1) D-Galactonate => 2-Dehydro-3-deoxy-D-galactonate. D-Galactonate <=> 2-Dehydro-3-deoxy-D-galactonate + H2O (R03033, EC 4.2.1.6). Catalysed by galactonate dehydratase: DVB37_24895.
2) 2-Dehydro-3-deoxy-D-galactonate => 2-Dehydro-3-deoxy-6-phospho-D-galactonate. ATP + 2-Dehydro-3-deoxy-D-galactonate <=> ADP + 2-Dehydro-3-deoxy-6-phospho-D-galactonate (R03387, EC 2.7.1.58). Catalysed by 2-dehydro-3-deoxygalactonokinase: DVB37_24885.
3) 2-Dehydro-3-deoxy-6-phospho-D-galactonate => D-Glyceraldehyde 3-phosphate. 2-Dehydro-3-deoxy-6-phospho-D-galactonate <=> Pyruvate + D-Glyceraldehyde 3-phosphate (R01064, EC 4.1.2.21). Catalysed by 2-dehydro-3-deoxyphosphogalactonate aldolase: DVB37_24890.
4) D-Glyceraldehyde 3-phosphate => 3-Phospho-D-glyceroyl phosphate. D-Glyceraldehyde 3-phosphate + Orthophosphate + NAD+ <=> 3-Phospho-D-glyceroyl phosphate + NADH + H+ (R01061, EC 1.2.1.12). Catalysed by glyceraldehyde 3-phosphate dehydrogenase (phosphorylating): gap (DVB37_21635).
5) 3-Phospho-D-glyceroyl phosphate => 3-Phospho-D-glycerate. ATP + 3-Phospho-D-glycerate <=> ADP + 3-Phospho-D-glyceroyl phosphate (R01512, EC 2.7.2.3). Catalysed by phosphoglycerate kinase: DVB37_21630.

## Reaction sequence 2
1) UDP-glucose <=> UDP-alpha-D-galactose (R00291, EC 5.1.3.2). Catalysed by UDP-glucose 4-epimerase: galE (DVB37_18115), DVB37_27135.
2) UDP-alpha-D-galactose <=> UDP-alpha-D-galactofuranose (R00505, EC 5.4.99.9). Catalysed by UDP-galactopyranose mutase: glf (DVB37_19865).

## Further reactions
D-Galactose <=> alpha-D-Galactose (R10619, EC 5.1.3.3). Catalysed by aldose 1-epimerase: DVB37_18700.
D-Glucose 1-phosphate <=> UDP-glucose. UTP + D-Glucose 1-phosphate <=> Diphosphate + UDP-glucose (R00289, EC 2.7.7.9). Catalysed by UTP--glucose-1-phosphate uridylyltransferase: galU (DVB37_04490), galU (DVB37_19845).
D-Glucose 1-phosphate <=> alpha-D-Glucose 6-phosphate (R00959, EC 5.4.2.2). Catalysed by phosphomannomutase / phosphoglucomutase: DVB37_18125, DVB37_24075.

This pathway is Galactose metabolism - Achromobacter sp. B7.
KEGG pathway achb00052
Class: Metabolism > Carbohydrate metabolism

## Modules complete in this genome
Galactonate degradation, De Ley-Doudoroff pathway, galactonate => glycerate-3P (M00552)
UDP-Galf biosynthesis, UDP-Glc => UDP-Galf (M01004)
